# Solute transport > carrier-mediated transport > plastidial nitrite transporter (NITR2)

Organism: Daucus carota
Source: MapMan bin assignment (PLAZA 5.0)

Genes assigned to this bin (1):
- DCAR_026077

Identifier: 24.2.23
Parent bin: Solute transport > carrier-mediated transport
